One subsystem of Path2Models BMID000000142533, a genome-scale metabolic model of Gloeocapsa sp. PCC 7428: 8 reactions and 8 genes.
The model assigns no subsystems; reactions are grouped by the KEGG pathway of their KEGG reaction, so a group may be only a fragment of its pathway. Arrows are two-way because the pipeline did not curate directions.

- 2 H(+) + 3 H2O + 3 NADP(+) + hydrogen selenide <-> 5 H(+) + selenous acid + 3 NADPH in the intracellular. Hydrogen selenide:NADP+ oxidoreductase (EC 1.8.1.2, 1.8.1.9), encoded by Glo7428_1390 or Glo7428_4624 or Glo7428_5035.
- H2O + ATP + hydrogen selenide <-> H(+) + selenophosphate + AMP + phosphate in the intracellular. ATP:selenide, water phosphotransferase (EC 2.7.9.3), encoded by Glo7428_4727.
- H(+) + L-alanine zwitterion + an oxidized electron acceptor + hydrogen selenide <-> AH2 + L-selenocysteine zwitterion in the intracellular. L-selenocysteine selenide-lyase (L-alanine-forming) (EC 4.4.1.16), encoded by Glo7428_4358.
- 2 H(+) + selenic acid + ATP <-> 2 H(+) + diphosphate(3-) + adenosine 5'-phosphoselenate in the intracellular. ATP:selenate adenylyltransferase (EC 2.7.7.4), encoded by Glo7428_3500.
- diphosphate(3-) + AMP + Sem-tRNA(Met) <-> L-selenomethionine + ATP + tRNA(Met) in the intracellular. Selenomethionine:tRNAMet ligase (AMP-forming) (EC 6.1.1.10), encoded by Glo7428_3459.
- 5 H(+) + L-selenomethionine + tetrahydropteroyltri-L-glutamate(4-) <-> 5 H(+) + selenohomocysteine + 5-methyltetrahydropteroyltri-L-glutamate(4-) in the intracellular. 5-methyltetrahydropteroyltri-L-glutamate:L-selenohomocysteine Se-methyltransferase (EC 2.1.1.13, 2.1.1.14), encoded by Glo7428_2798.
- H2O + Se-methyl-L-selenocysteine zwitterion <-> NH4(+) + pyruvate + methylselenol in the intracellular. Se-methyl-L-selenocysteine methaneselenol-lyase (deaminating; pyruvate-forming) (EC 4.4.1.16), encoded by Glo7428_4358.
- 2 H2O + 2 NADP(+) + methylselenol <-> 2 H(+) + Methylselenic acid + 2 NADPH in the intracellular. methaneselenol:NADP+ oxidoreductase (EC 1.8.1.9), encoded by Glo7428_1390 or Glo7428_4624 or Glo7428_5035.

Genes: Glo7428_1390, Glo7428_4624, Glo7428_5035, Glo7428_4727, Glo7428_3459, Glo7428_4358, Glo7428_3500, Glo7428_2798

Subsystem: Selenocompound metabolism